L-histidine biosynthesis in Helicobacter fennelliae MRY12-0050

Class: Amino-acid biosynthesis. Proteins placed by automatic annotation (unreviewed entries).

Sub-pathway: L-histidine from 5-phospho-alpha-D-ribose 1-diphosphate
Step 1 of 9: ATP phosphoribosyltransferase (EC 2.4.2.17). Genes: hisG (HFN_0752, T1DWL3)
  1-(5-phospho-beta-D-ribosyl)-ATP + diphosphate = 5-phospho-alpha-D-ribose 1-diphosphate + ATP [RHEA:18473]
Step 3 of 9: phosphoribosyl-AMP cyclohydrolase (EC 3.5.4.19); phosphoribosyl-ATP diphosphatase (EC 3.6.1.31). Genes: hisI (HFN_1237, T1DWW9)
  1-(5-phospho-beta-D-ribosyl)-5'-AMP + H2O = 1-(5-phospho-beta-D-ribosyl)-5-[(5-phospho-beta-D-ribosylamino)methylideneamino]imidazole-4-carboxamide [RHEA:20049]
  1-(5-phospho-beta-D-ribosyl)-ATP + H2O = 1-(5-phospho-beta-D-ribosyl)-5'-AMP + diphosphate + H(+) [RHEA:22828]
Step 4 of 9: 1-(5-phosphoribosyl)-5-[(5-phosphoribosylamino)methylideneamino]imidazole-4-carboxamide isomerase (EC 5.3.1.16). Genes: hisA (HFN_0297, T1D1Q2)
  1-(5-phospho-beta-D-ribosyl)-5-[(5-phospho-beta-D-ribosylamino)methylideneamino]imidazole-4-carboxamide = 5-[(5-phospho-1-deoxy-D-ribulos-1-ylimino)methylamino]-1-(5-phospho-beta-D-ribosyl)imidazole-4-carboxamide [RHEA:15469]
Step 5 of 9: imidazole glycerol-phosphate synthase (EC 4.3.2.10). Genes: hisF (HFN_2085, T1DVE1)
  5-[(5-phospho-1-deoxy-D-ribulos-1-ylimino)methylamino]-1-(5-phospho-beta-D-ribosyl)imidazole-4-carboxamide + L-glutamine = D-erythro-1-(imidazol-4-yl)glycerol 3-phosphate + 5-amino-1-(5-phospho-beta-D-ribosyl)imidazole-4-carboxamide + L-glutamate + H(+) [RHEA:24793]
Step 5 of 9: imidazole glycerol-phosphate synthase (EC 4.3.2.10); glutaminase (EC 3.5.1.2). Genes: hisH (HFN_0993, T1DWM0)
  5-[(5-phospho-1-deoxy-D-ribulos-1-ylimino)methylamino]-1-(5-phospho-beta-D-ribosyl)imidazole-4-carboxamide + L-glutamine = D-erythro-1-(imidazol-4-yl)glycerol 3-phosphate + 5-amino-1-(5-phospho-beta-D-ribosyl)imidazole-4-carboxamide + L-glutamate + H(+) [RHEA:24793]
  L-glutamine + H2O = L-glutamate + NH4(+) [RHEA:15889]
Step 6 of 9: imidazoleglycerol-phosphate dehydratase (EC 4.2.1.19). Genes: hisB (HFN_0785, T1D047)
  D-erythro-1-(imidazol-4-yl)glycerol 3-phosphate = 3-(imidazol-4-yl)-2-oxopropyl phosphate + H2O [RHEA:11040]
Step 7 of 9: histidinol-phosphate transaminase (EC 2.6.1.9). Genes: hisC (HFN_0734, T1CRV8)
  L-histidinol phosphate + 2-oxoglutarate = 3-(imidazol-4-yl)-2-oxopropyl phosphate + L-glutamate [RHEA:23744]
Step 8 of 9: histidinol-phosphatase (EC 3.1.3.15). Genes: HFN_1711 (T1DUQ9)
  L-histidinol phosphate + H2O = L-histidinol + phosphate [RHEA:14465]
Step 9 of 9: histidinol dehydrogenase (EC 1.1.1.23). Genes: hisD (HFN_1018, T1DWN3)
  L-histidinol + 2 NAD(+) + H2O = L-histidine + 2 NADH + 3 H(+) [RHEA:20641]
